phloridzin biosynthesis

Organism: Oryza meridionalis
Source: OmeridionalisCyc enzyme list, placed on PMN pathways by enzyme name (computationally predicted pathway/genome database)

Identifier: PWY-6515
Pathway class: Flavonoid Biosynthesis
Expected taxonomic range: Viridiplantae
Expected taxonomic range: Viridiplantae
References: PMID 20356611, 20410591

Summary (from the reference record of this pathway):
phlorizin is a phenylproponoid derivative also known as phloretin 2-beta glucoside, it is a dihydrochalcone and the structure closely resembles the precursors chalcones [PMID 20356611]. phlorizin was first discovered in 1835 as a bitter tasting compound in barks of apple trees. Its distribution in the plant kingdom seems more widely present in the Malus species. Tissue distribution of the compound differs considerably; in Malus pumila and Lithocarpus polystachyus it mainly exists in fruits, in Malus hupehensis it is found in the stem and root barks, young leaves and fruits. The root bark contained more of it than the stem bark [PMID 20410591]. In Malus domestica, 90% of the soluble phenolics in the leaves is that of the dihydrochalcone phlorizin. This compound has been used for medicinal properties for a long time, modern medicine uses it in the control of blood sugar levels, protective agent to the heart from scavenging oxygen free radicals and antioxidant injuries. Studies have also shown that phlorizin has estrogenic and antiestrogenic activities [PMID 20410591]. Dihydrochalcones are related to flavonoids but very less is known about their biosynthetic route, some enzymes have been cloned and it seems to depend on the presence of a dehydrogenase that can convert the substrate p-dihydrocoumaroyl-CoA from 4-coumaroyl-CoA. No phlorizin biosynthesis occurs in Pyrus communis which is a closely related species of apples. This is due to the absence of the enzyme capable of catalyzing the first step of the biosynthesis namely the formation of p-dihydrocoumaroyl-CoA from 4-coumaroyl-CoA.

Reactions in order:
1. (E)-4-coumaroyl-CoA + NADPH + H+ => dihydro-4-coumaroyl-CoA + NADP+ (EC 1.3.1.117; RXN-11467)
   no enzyme is linked to this step in the database
2. dihydro-4-coumaroyl-CoA + 3 malonyl-CoA + 3 H+ => phloretin + 4 coenzyme A + 3 CO2 (EC 2.3.1.74; RXN-11468)
   no enzyme is linked to this step in the database
3. UDP-α-D-glucose + phloretin => phlorizin + UDP (EC 2.4.1.357; RXN-11465)
   enzyme: phloretin UDP-glycosyltransferase, encoded by OMERI01G25420

Genes (1): OMERI01G25420
